One subsystem of AGORA2 Clostridium hylemonae DSM 15053, a genome-scale metabolic model of Clostridium hylemonae DSM 15053, version 2.01: 13 reactions and 11 genes.

1. dCMP deaminase irreversible
   dCMP + H2O + H+ → dUMP + Ammonium  (cytosol)
   Genes: 553973.6.peg.1694

2. 5-Nucleotidase (dUMP), EC 3.1.3.5, 3.1.3.89
   dUMP + H2O → Deoxyuridine + phosphate  (cytosol)
   Genes: 553973.6.peg.1273 or 553973.6.peg.2766 or 553973.6.peg.80
   Rhea 29358; KEGG R02102; MetaNetX MNXR102028

3. NAD dependent dihydoorotic acid dehydrogenase
   (S)-dihydroorotate + NAD+ → H+ + NADH + Orotate  (cytosol)
   Genes: 553973.6.2734_11.peg or 553973.6.2735_10.peg

4. Dihydropyrimidinase (5, 6-Dihydrouracil), EC 3.5.2.2
   5,6-dihydrouracil + H2O → N-carbamoyl-beta-alaninate + H+  (cytosol)
   Genes: 553973.6.peg.184 or 553973.6.peg.3016
   Rhea 16124; KEGG R02269; MetaNetX MNXR97432

5. Dihydropyrimidinase (Dihydrothymine), EC 3.5.2.2
   5,6-dihydrothymine + H2O → 3-Ureidoisobutyrate + H+  (cytosol)
   Genes: 553973.6.peg.184 or 553973.6.peg.3016
   MetaNetX MNXR97433

6. DUTP Diphosphatase, EC 3.6.1.-, 3.6.1.23, 3.6.1.9
   dUTP + H2O → dUMP + H+ + Diphosphate  (cytosol)
   Genes: 553973.6.peg.2598
   Rhea 10251; KEGG R02100; MetaNetX MNXR97822

7. 5-Nucleotidase (UMP), EC 3.1.3.5
   H2O + UMP → phosphate + Uridine  (cytosol)
   Genes: 553973.6.peg.1273 or 553973.6.peg.80
   Rhea 29362; KEGG R00963; MetaNetX MNXR102032

8. Pyrimidine-Nucleoside Phosphorylase (Uracil), EC 2.4.2.2, 2.4.2.3
   phosphate + Uridine ⇌ alpha-D-Ribose 1-phosphate + uracil  (cytosol)
   Genes: 553973.6.peg.2055
   Rhea 24391; KEGG R01876; MetaNetX MNXR103377

9. 5-Nucleotidase (dCMP), EC 3.1.3.5, 3.1.3.89
   dCMP + H2O → Deoxycytidine + phosphate  (cytosol)
   Genes: 553973.6.peg.1273 or 553973.6.peg.80
   Rhea 29366; KEGG R01664; MetaNetX MNXR102033

10. Deoxycytidine Deaminase, EC 3.5.4.5
   Deoxycytidine + H2O + H+ → Deoxyuridine + Ammonium  (cytosol)
   Genes: 553973.6.peg.2057
   Rhea 13436; KEGG R02485; MetaNetX MNXR97207

11. 5-Nucleotidase (CMP), EC 3.1.3.5, 3.1.3.91
   CMP + H2O → Cytidine + phosphate  (cytosol)
   Genes: 553973.6.peg.1273 or 553973.6.peg.80
   Rhea 29370; KEGG R00511; MetaNetX MNXR102034

12. Cytidine Deaminase, EC 3.5.4.5
   Cytidine + H2O + H+ → Ammonium + Uridine  (cytosol)
   Genes: 553973.6.peg.2057
   Rhea 16072; KEGG R01878; MetaNetX MNXR97039

13. 5-Nucleotidase (dTMP), EC 3.1.3.35, 3.1.3.5, 3.1.3.89
   dTMP + H2O → phosphate + Thymidine  (cytosol)
   Genes: 553973.6.peg.1273 or 553973.6.peg.80
   Rhea 11083; KEGG R01569; MetaNetX MNXR102035

Subsystem: Pyrimidine catabolism